# Terpenoid backbone biosynthesis - Streptomyces dengpaensis
KEGG pathway sdx00900
Organism: Streptomyces dengpaensis (Prokaryotes > Bacteria > Actinomycetota > Streptomyces)
Projected from a reference pathway through KEGG orthologs, so not all of it need apply to this organism.
Class: Metabolism > Metabolism of terpenoids and polyketides

C5 isoprenoid biosynthesis, non-mevalonate pathway (module M00096, complete in this genome)
1) D-Glyceraldehyde 3-phosphate + Pyruvate <=> 1-Deoxy-D-xylulose 5-phosphate. Pyruvate + D-Glyceraldehyde 3-phosphate <=> 1-Deoxy-D-xylulose 5-phosphate + CO2 (R05636, EC 2.2.1.7). Catalysed by 1-deoxy-D-xylulose-5-phosphate synthase: dxs (C4B68_04790), dxs (C4B68_09420).
2) 1-Deoxy-D-xylulose 5-phosphate => 2-C-Methyl-D-erythritol 4-phosphate. 2-C-Methyl-D-erythritol 4-phosphate + NADP+ <=> 1-Deoxy-D-xylulose 5-phosphate + NADPH + H+ (R05688, EC 1.1.1.267). Catalysed by 1-deoxy-D-xylulose-5-phosphate reductoisomerase: C4B68_10885.
3) 2-C-Methyl-D-erythritol 4-phosphate => 4-(Cytidine 5'-diphospho)-2-C-methyl-D-erythritol. 2-C-Methyl-D-erythritol 4-phosphate + CTP <=> 4-(Cytidine 5'-diphospho)-2-C-methyl-D-erythritol + Diphosphate (R05633, EC 2.7.7.60). Catalysed by 2-C-methyl-D-erythritol 4-phosphate cytidylyltransferase: C4B68_22040.
4) 4-(Cytidine 5'-diphospho)-2-C-methyl-D-erythritol => 2-Phospho-4-(cytidine 5'-diphospho)-2-C-methyl-D-erythritol. 4-(Cytidine 5'-diphospho)-2-C-methyl-D-erythritol + ATP <=> 2-Phospho-4-(cytidine 5'-diphospho)-2-C-methyl-D-erythritol + ADP (R05634, EC 2.7.1.148). Catalysed by 4-diphosphocytidyl-2-C-methyl-D-erythritol kinase: C4B68_23390.
5) 2-Phospho-4-(cytidine 5'-diphospho)-2-C-methyl-D-erythritol => 2-C-Methyl-D-erythritol 2,4-cyclodiphosphate. 2-Phospho-4-(cytidine 5'-diphospho)-2-C-methyl-D-erythritol <=> 2-C-Methyl-D-erythritol 2,4-cyclodiphosphate + CMP (R05637, EC 4.6.1.12). Catalysed by 2-C-methyl-D-erythritol 2,4-cyclodiphosphate synthase: C4B68_22045.
6) 2-C-Methyl-D-erythritol 2,4-cyclodiphosphate => 1-Hydroxy-2-methyl-2-butenyl 4-diphosphate. 2-C-Methyl-D-erythritol 2,4-cyclodiphosphate + 2 Reduced ferredoxin <=> 1-Hydroxy-2-methyl-2-butenyl 4-diphosphate + H2O + 2 Oxidized ferredoxin (R08689, EC 1.17.7.1). Catalysed by (E)-4-hydroxy-3-methylbut-2-enyl-diphosphate synthase: C4B68_04795, C4B68_10875. Alternatively: 1-Hydroxy-2-methyl-2-butenyl 4-diphosphate + H2O + Oxidized flavodoxin <=> 2-C-Methyl-D-erythritol 2,4-cyclodiphosphate + Reduced flavodoxin (R10859, EC 1.17.7.3). Catalysed by (E)-4-hydroxy-3-methylbut-2-enyl-diphosphate synthase: C4B68_04795, C4B68_10875.
7) 1-Hydroxy-2-methyl-2-butenyl 4-diphosphate => Isopentenyl diphosphate. 1-Hydroxy-2-methyl-2-butenyl 4-diphosphate + 2 Reduced ferredoxin + 2 H+ <=> Isopentenyl diphosphate + 2 Oxidized ferredoxin + H2O (R05884, EC 1.17.7.4). Catalysed by 4-hydroxy-3-methylbut-2-en-1-yl diphosphate reductase: C4B68_14255.
8) Isopentenyl diphosphate <=> Dimethylallyl diphosphate (R01123, EC 5.3.3.2). Catalysed by isopentenyl-diphosphate Delta-isomerase: C4B68_04880.

C10-C20 isoprenoid biosynthesis, bacteria (module M00364, complete in this genome)
1) Dimethylallyl diphosphate + Isopentenyl diphosphate => Geranyl diphosphate. Dimethylallyl diphosphate + Isopentenyl diphosphate <=> Diphosphate + Geranyl diphosphate (R01658, EC 2.5.1.1). Catalysed by geranylgeranyl diphosphate synthase, type I: C4B68_04815, C4B68_09235, C4B68_13260.
2) Geranyl diphosphate + Isopentenyl diphosphate => trans,trans-Farnesyl diphosphate. Geranyl diphosphate + Isopentenyl diphosphate <=> Diphosphate + trans,trans-Farnesyl diphosphate (R02003, EC 2.5.1.10). Catalysed by geranylgeranyl diphosphate synthase, type I: C4B68_04815, C4B68_09235, C4B68_13260.
3) trans,trans-Farnesyl diphosphate + Isopentenyl diphosphate => Geranylgeranyl diphosphate. trans,trans-Farnesyl diphosphate + Isopentenyl diphosphate <=> Diphosphate + Geranylgeranyl diphosphate (R02061, EC 2.5.1.29). Catalysed by geranylgeranyl diphosphate synthase, type I: C4B68_04815, C4B68_09235, C4B68_13260.

Further reactions
  Acetyl-CoA <=> Acetoacetyl-CoA. 2 Acetyl-CoA <=> CoA + Acetoacetyl-CoA (R00238, EC 2.3.1.9). Catalysed by acetyl-CoA C-acetyltransferase: C4B68_04970, C4B68_12300, C4B68_23840, C4B68_37065.
  trans-Anhydromevalonate 5-phosphate => Isopentenyl phosphate. trans-Anhydromevalonate 5-phosphate <=> Isopentenyl phosphate + CO2 (R12895, EC 4.1.1.126). Catalysed by flavin prenyltransferase: C4B68_17060.
  Geranyl diphosphate + Isopentenyl diphosphate => 2-cis,6-trans-Farnesyl diphosphate. Geranyl diphosphate + Isopentenyl diphosphate <=> 2-cis,6-trans-Farnesyl diphosphate + Diphosphate (R08528, EC 2.5.1.68). Catalysed by short-chain Z-isoprenyl diphosphate synthase: C4B68_14365.
  1-Hydroxy-2-methyl-2-butenyl 4-diphosphate => Dimethylallyl diphosphate. Dimethylallyl diphosphate + 2 Oxidized ferredoxin + H2O <=> 1-Hydroxy-2-methyl-2-butenyl 4-diphosphate + 2 Reduced ferredoxin + 2 H+ (R08210, EC 1.17.7.4). Catalysed by 4-hydroxy-3-methylbut-2-en-1-yl diphosphate reductase: C4B68_14255.
  trans,trans-Farnesyl diphosphate => di-trans,poly-cis-Undecaprenyl diphosphate. trans,trans-Farnesyl diphosphate + 8 Isopentenyl diphosphate <=> di-trans,poly-cis-Undecaprenyl diphosphate + 8 Diphosphate (R06447, EC 2.5.1.31). Catalysed by undecaprenyl diphosphate synthase: C4B68_27245.

Modules complete in this genome
  C10-C20 isoprenoid biosynthesis, bacteria (M00364)
  C10-C20 isoprenoid biosynthesis, archaea (M00365)
  C5 isoprenoid biosynthesis, non-mevalonate pathway (M00096)
